Lipoic acid metabolism - Malaciobacter molluscorum
KEGG pathway amol00785
Organism: Malaciobacter molluscorum (Prokaryotes > Bacteria > Campylobacterota > Malaciobacter)
Projected from a reference pathway through KEGG orthologs, so not all of it need apply to this organism.
Class: Metabolism > Metabolism of cofactors and vitamins

Pyruvate oxidation, pyruvate => acetyl-CoA (module M00307, complete in this genome)
Step 1: Pyruvate + Thiamin diphosphate => 2-(alpha-Hydroxyethyl)thiamine diphosphate. Pyruvate + Thiamin diphosphate <=> 2-(alpha-Hydroxyethyl)thiamine diphosphate + CO2 (R00014, EC 1.2.4.1). Catalysed by pyruvate dehydrogenase E1 component: aceE (AMOL_1784).
Step 2: 2-(alpha-Hydroxyethyl)thiamine diphosphate + Enzyme N6-(lipoyl)lysine <=> [Dihydrolipoyllysine-residue acetyltransferase] S-acetyldihydrolipoyllysine + Thiamin diphosphate (R03270, EC 1.2.4.1). Catalysed by pyruvate dehydrogenase E1 component: aceE.
Step 3: [Dihydrolipoyllysine-residue acetyltransferase] S-acetyldihydrolipoyllysine => Acetyl-CoA + Enzyme N6-(dihydrolipoyl)lysine. Acetyl-CoA + Enzyme N6-(dihydrolipoyl)lysine <=> CoA + [Dihydrolipoyllysine-residue acetyltransferase] S-acetyldihydrolipoyllysine (R02569, EC 2.3.1.12). Catalysed by pyruvate dehydrogenase E2 component (dihydrolipoyllysine-residue acetyltransferase): aceF (AMOL_1783).
  Alternative to steps 1-3: Pyruvate => Acetyl-CoA. Pyruvate + CoA + NAD+ <=> Acetyl-CoA + CO2 + NADH + H+ (R00209, EC 1.2.1.104). Catalysed by pyruvate dehydrogenase E1 component: aceE; dihydrolipoyl dehydrogenase: lpdA (AMOL_1782); pyruvate dehydrogenase E2 component (dihydrolipoyllysine-residue acetyltransferase): aceF. Alternatively: 2 Reduced ferredoxin + Acetyl-CoA + CO2 + 2 H+ <=> 2 Oxidized ferredoxin + Pyruvate + CoA (R01196, EC 1.2.7.1). Catalysed by pyruvate-ferredoxin/flavodoxin oxidoreductase: por (AMOL_0194). Alternatively: Pyruvate + CoA + Oxidized flavodoxin <=> Acetyl-CoA + CO2 + Reduced flavodoxin (R10866, EC 1.2.8.1). Catalysed by pyruvate-ferredoxin/flavodoxin oxidoreductase: por.
Step 4: Enzyme N6-(dihydrolipoyl)lysine <=> Enzyme N6-(lipoyl)lysine. Enzyme N6-(dihydrolipoyl)lysine + NAD+ <=> Enzyme N6-(lipoyl)lysine + NADH + H+ (R07618, EC 1.8.1.4). Catalysed by dihydrolipoyl dehydrogenase: lpdA.

Lipoic acid biosynthesis, plants and bacteria, octanoyl-ACP => dihydrolipoyl-E2/H (module M00881, partly present)
Step 1: Octanoyl-[acp] => [Lipoyl-carrier protein E2]-N6-octanoyl-L-lysine. Reaction R12427. No gene is listed for this step.
Step 2: [Lipoyl-carrier protein E2]-N6-octanoyl-L-lysine => Enzyme N6-(dihydrolipoyl)lysine. [Lipoyl-carrier protein E2]-N6-octanoyl-L-lysine + [Fe-S] cluster scaffold protein carrying a [4Fe-4S]2+ cluster + 2 S-Adenosyl-L-methionine + 2 Reduced [2Fe-2S] ferredoxin + 8 H+ <=> Enzyme N6-(dihydrolipoyl)lysine + [Fe-S] cluster scaffold protein + 2 Hydrogen sulfide + 4 Fe2+ + 2 L-Methionine + 2 5'-Deoxyadenosine + 2 Oxidized [2Fe-2S] ferredoxin (R12423, EC 2.8.1.8). Catalysed by lipoyl synthase: lipA (AMOL_1786).
Step 3: From the substrate of step 1: Octanoyl-[acp] => [Glycine cleavage system H]-N6-octanoyl-L-lysine. Octanoyl-[acp] + Glycine cleavage system H <=> [Glycine cleavage system H]-N6-octanoyl-L-lysine + Acyl-carrier protein (R12428, EC 2.3.1.181). Catalysed by lipoyl(octanoyl) transferase: lplA (AMOL_1785).
Step 4: [Glycine cleavage system H]-N6-octanoyl-L-lysine => Dihydrolipoylprotein. [Glycine cleavage system H]-N6-octanoyl-L-lysine + [Fe-S] cluster scaffold protein carrying a [4Fe-4S]2+ cluster + 2 S-Adenosyl-L-methionine + 2 Reduced [2Fe-2S] ferredoxin + 8 H+ <=> Dihydrolipoylprotein + [Fe-S] cluster scaffold protein + 2 Hydrogen sulfide + 4 Fe2+ + 2 L-Methionine + 2 5'-Deoxyadenosine + 2 Oxidized [2Fe-2S] ferredoxin (R12424, EC 2.8.1.8). Catalysed by lipoyl synthase: lipA.

Further reactions
  Dihydrolipoylprotein <=> Lipoylprotein. Dihydrolipoylprotein + NAD+ <=> Lipoylprotein + NADH + H+ (R03815, EC 1.8.1.4). Catalysed by dihydrolipoyl dehydrogenase: lpdA.

Modules complete in this genome
  Pyruvate oxidation, pyruvate => acetyl-CoA (M00307)
